MapMan bin: Chromatin organisation > post-translational histone modification > PRC1 bifunctional histone ubiquitination and methylation reader complex > core components > LHP1-regulatory component ELP1
Species: Zoysia japonica ssp. nagirizaki
Database: MapMan bin assignment (PLAZA 5.0)
Identifier: 12.3.6.1.5
Parent bin: Chromatin organisation > post-translational histone modification > PRC1 bifunctional histone ubiquitination and methylation reader complex > core components

Genes assigned to this bin (1):
- Zjn_sc00127.1.g00670.1.sm.mk
